Organism: Hymenolepis diminuta. Proteins placed by automatic annotation (unreviewed entries).

Other members. Genes: WMSIL1_LOCUS7354 (A0A0R3SEV3), WMSIL1_LOCUS10268 (A0A0R3SJU2), WMSIL1_LOCUS5228 (A0A0R3SR60), WMSIL1_LOCUS6851 (A0A564YIY0), WMSIL1_LOCUS6297 (A0A564YK83), WMSIL1_LOCUS6588 (A0A564YKT5)

Pathway: 5-methoxycarbonylmethyl-2-thiouridine-tRNA biosynthesis (trna modification) in Hymenolepis diminuta.
